# Methane metabolism - Arthrobacter sunyaminii
KEGG pathway asun00680
Organism: Arthrobacter sunyaminii (Prokaryotes > Bacteria > Actinomycetota > Arthrobacter)
Derived from the reference map by orthology, which does not show that the pathway is active here.
Class: Metabolism > Energy metabolism

Formaldehyde assimilation, ribulose monophosphate pathway (module M00345, complete in this genome):
Step 1: D-Ribulose 5-phosphate + Formaldehyde <=> D-arabino-Hex-3-ulose 6-phosphate (R05338, EC 4.1.2.43). Catalysed by 3-hexulose-6-phosphate synthase: hxlA (KG104_15075).
Step 2: D-arabino-Hex-3-ulose 6-phosphate <=> D-Fructose 6-phosphate (R05339, EC 5.3.1.27). Catalysed by 6-phospho-3-hexuloisomerase: hxlB (KG104_15070).
Step 3: D-Fructose 6-phosphate => D-Fructose 1,6-bisphosphate. ATP + D-Fructose 6-phosphate <=> ADP + D-Fructose 1,6-bisphosphate (R00756, EC 2.7.1.11). Catalysed by ATP-dependent phosphofructokinase / diphosphate-dependent phosphofructokinase: KG104_14540.
Step 4: D-Fructose 1,6-bisphosphate <=> D-Glyceraldehyde 3-phosphate. D-Fructose 1,6-bisphosphate <=> Glycerone phosphate + D-Glyceraldehyde 3-phosphate (R01068, EC 4.1.2.13). Catalysed by fructose-bisphosphate aldolase, class II: fbaA (KG104_00910).

Serine biosynthesis, glycerate-3P => serine (module M00020, complete in this genome):
Step 1: 3-Phospho-D-glycerate => 3-Phosphonooxypyruvate. 3-Phospho-D-glycerate + NAD+ <=> 3-Phosphonooxypyruvate + NADH + H+ (R01513, EC 1.1.1.95). Catalysed by D-3-phosphoglycerate dehydrogenase / 2-oxoglutarate reductase: serA (KG104_12415).
Step 2: 3-Phosphonooxypyruvate => O-Phospho-L-serine. O-Phospho-L-serine + 2-Oxoglutarate <=> 3-Phosphonooxypyruvate + L-Glutamate (R04173, EC 2.6.1.52). Catalysed by phosphoserine aminotransferase: KG104_02590.
Step 3: O-Phospho-L-serine => L-Serine. O-Phospho-L-serine + H2O <=> L-Serine + Orthophosphate (R00582, EC 3.1.3.3). Catalysed by phosphoserine phosphatase: serB (KG104_09640).

Further reactions:
- Glycine => L-Serine. 5,10-Methylenetetrahydrofolate + Glycine + H2O <=> Tetrahydrofolate + L-Serine (R00945, EC 2.1.2.1). Catalysed by glycine hydroxymethyltransferase: KG104_04535, KG104_17100.
- L-Serine => Hydroxypyruvate. L-Serine + Glyoxylate <=> Hydroxypyruvate + Glycine (R00588, EC 2.6.1.45). Catalysed by alanine-glyoxylate transaminase / serine-glyoxylate transaminase / serine-pyruvate transaminase: KG104_01850.
- 2-Phospho-D-glycerate <=> Phosphoenolpyruvate. 2-Phospho-D-glycerate <=> Phosphoenolpyruvate + H2O (R00658, EC 4.2.1.11). Catalysed by enolase 1/2/3: eno (KG104_04675).
- Acetate <=> Acetyl phosphate. ATP + Acetate <=> ADP + Acetyl phosphate (R00315, EC 2.7.2.1). Catalysed by acetate kinase: KG104_00705.
- Acetyl phosphate <=> Acetyl-CoA. Acetyl-CoA + Orthophosphate <=> CoA + Acetyl phosphate (R00230, EC 2.3.1.8). Catalysed by phosphate acetyltransferase: pta (KG104_00710).
- Acetate <=> Acetyl-CoA. ATP + Acetate + CoA <=> AMP + Diphosphate + Acetyl-CoA (R00235, EC 6.2.1.1). Catalysed by acetyl-CoA synthetase: KG104_10130, acs (KG104_15795), acs (KG104_00990).
- Coenzyme F420-0 => Coenzyme F420-1. Coenzyme F420-0 + GTP + L-Glutamate <=> Coenzyme F420-1 + GDP + Orthophosphate (R09399, EC 6.3.2.31). Catalysed by dehydro coenzyme F420 reductase / coenzyme F420-0:L-glutamate ligase / coenzyme F420-1:gamma-L-glutamate ligase: cofE (KG104_02965).
- Coenzyme F420-1 => Coenzyme F420. Coenzyme F420-1 + GTP + L-Glutamate <=> Coenzyme F420 + GDP + Orthophosphate (R09400, EC 6.3.2.34). Catalysed by dehydro coenzyme F420 reductase / coenzyme F420-0:L-glutamate ligase / coenzyme F420-1:gamma-L-glutamate ligase: cofE.
- D-Fructose 1,6-bisphosphate => D-Fructose 6-phosphate. D-Fructose 1,6-bisphosphate + H2O <=> D-Fructose 6-phosphate + Orthophosphate (R00762, EC 3.1.3.11). Catalysed by fructose-1,6-bisphosphatase II: glpX (KG104_04850).
- L-Serine => 5,10-Methylenetetrahydromethanopterin. L-Serine + 5,6,7,8-Tetrahydromethanopterin <=> 5,10-Methylenetetrahydromethanopterin + Glycine + H2O (R09099, EC 2.1.2.1). Catalysed by glycine hydroxymethyltransferase: KG104_04535, KG104_17100.
- 2-Phospho-D-glycerate <=> 3-Phospho-D-glycerate (R01518, EC 5.4.2.11). Catalysed by 2,3-bisphosphoglycerate-dependent phosphoglycerate mutase: KG104_02135.
- Dehydro coenzyme F420-0 => Coenzyme F420-0. Coenzyme F420-0 + FMN <=> Dehydro coenzyme F420-0 + Reduced FMN (R12720, EC 1.3.8.17). Catalysed by dehydro coenzyme F420 reductase / coenzyme F420-0:L-glutamate ligase / coenzyme F420-1:gamma-L-glutamate ligase: cofE.
- Formaldehyde => Formate. Formaldehyde + NAD+ + H2O <=> Formate + NADH + H+ (R00604, EC 1.2.1.46). Catalysed by glutathione-independent formaldehyde dehydrogenase: fdhA (KG104_14770).

Modules complete in this genome:
- Serine biosynthesis, glycerate-3P => serine (M00020)
- Formaldehyde assimilation, ribulose monophosphate pathway (M00345)
